Tetrahydrofolate interconversion in Bifidobacterium apousia

Class: One-carbon metabolism. Proteins placed by automatic annotation (unreviewed entries).

Member: glycine hydroxymethyltransferase (EC 2.1.2.1). Genes: glyA (FPK30_07970, A0A556R154)
  (6R)-5,10-methylene-5,6,7,8-tetrahydrofolate + glycine + H2O = (6S)-5,6,7,8-tetrahydrofolate + L-serine [RHEA:15481]
Member: methylenetetrahydrofolate reductase (NADH) (EC 1.5.1.54); methylenetetrahydrofolate reductase [NAD(P)H] (EC 1.5.1.20). Genes: metF (FPK30_05215, A0A556R2G8)
  (6S)-5-methyl-5,6,7,8-tetrahydrofolate + NAD(+) = (6R)-5,10-methylene-5,6,7,8-tetrahydrofolate + NADH + H(+) [RHEA:19821]
Member: methylenetetrahydrofolate dehydrogenase (NADP(+)) (EC 1.5.1.5); methenyltetrahydrofolate cyclohydrolase (EC 3.5.4.9). Genes: folD (FPK30_05685, A0A556R2Q1)
  (6R)-5,10-methylene-5,6,7,8-tetrahydrofolate + NADP(+) = (6R)-5,10-methenyltetrahydrofolate + NADPH [RHEA:22812]
  (6R)-5,10-methenyltetrahydrofolate + H2O = (6R)-10-formyltetrahydrofolate + H(+) [RHEA:23700]
Other members. Genes: FPK30_01015 (A0A556R5D4)
